Organism: Mesorhizobium denitrificans. Proteins placed by automatic annotation (unreviewed entries).

Member: cytochrome-c oxidase (EC 7.1.1.9). Genes: ctaD (DY251_20130, A0A371X4G8), ccoN (DY251_08445, A0A371XGD2), ctaD (DY251_04275, A0A371XI09)
  4 Fe(II)-[cytochrome c] + O2 + 8 H(+)(in) = 4 Fe(III)-[cytochrome c] + 2 H2O + 4 H(+)(out) [RHEA:11436]
Other members. Genes: ccoP (DY251_08430, A0A371XGC4)

Pathway: oxidative phosphorylation (energy metabolism) in Mesorhizobium denitrificans.
